EMBL GEMs Burkholderia mallei ATCC 23344: genome-scale metabolic model of Burkholderia mallei ATCC 23344
Built automatically with CarveMe from the RefSeq genome (Machado et al. 2018, PMID 30192979).

The model has 1933 reactions, 1349 metabolites and 1067 genes. Metabolites by compartment: cytosol 916, periplasm 246, extracellular space 187.
The model file names no subsystems; reactions are grouped by the subsystem or pathway that their identifiers have in BiGG, VMH, KEGG or MetaCyc, so a group may be only a fragment of its pathway.

Subsystems (reactions, genes):
- Exchange and demand reactions: 189, 0
- Transport, Inner Membrane: 173, 120
- Cofactor and Prosthetic Group Biosynthesis: 139, 135
- Glycerophospholipid metabolism: 133, 24
- Cell Envelope Biosynthesis: 110, 50
- Transport, Outer Membrane Porin: 101, 5
- Alternate Carbon Metabolism: 100, 96
- Nucleotide Salvage Pathway: 94, 57
- Transport: 82, 69
- Membrane Lipid Metabolism: 54, 34
- Transport, extracellular: 41, 24
- Inorganic Ion Transport and Metabolism: 40, 40
- Arginine and proline metabolism: 38, 40
- Lipopolysaccharide Biosynthesis / Recycling: 38, 34
- Oxidative Phosphorylation: 31, 46
- Murein Recycling: 30, 24
- Transport, Outer Membrane: 24, 8
- PHAs Metabolism: 24, 3
- Purine and Pyrimidine Biosynthesis: 23, 24
- Aromatic Compounds Degradation, B Ketoadipate pathway: 21, 22
- Glycolysis / Gluconeogenesis: 20, 24
- Valine, leucine, and isoleucine metabolism: 18, 16
- Reactions with no subsystem: 17, 17
- Tyrosine, Tryptophan, and Phenylalanine Metabolism: 17, 31
- Histidine metabolism: 16, 17
- Methionine Metabolism: 15, 12
- Cysteine Metabolism: 13, 21
- Threonine and Lysine Metabolism: 13, 20
- Pentose phosphate pathway: 13, 15
- Lysine metabolism: 12, 6
- Citric Acid Cycle: 12, 18
- Folate Metabolism: 12, 12
- Membrane Metabolism: 12, 4
- Murein Biosynthesis: 11, 12
- Pyruvate metabolism: 10, 11
- Glycine and Serine Metabolism: 10, 17
- Alanine and Aspartate Metabolism: 10, 17
- Nitrogen metabolism: 10, 11
- 4 hydroxyphenylacetate catabolism: 8, 9
- Valine, leucine and isoleucine degradation: 7, 8
- Phosphate and sulfur: 7, 1
- Anaplerotic Reactions: 7, 8
- Tyrosine metabolism: 6, 9
- Lipids: 6, 4
- Fatty acid activation: 6, 5
- Glutamate metabolism: 6, 8
- Carbohydrates and related molecules: 5, 2
- Putative Transporters: 5, 3
- Butanoate metabolism: 4, 5
- Sulfur metabolism: 4, 3
- Methylglyoxal Metabolism: 4, 8
- Aromatic Compound degradation: 4, 2
- Amino acids and related molecules: 4, 1
- Central Metabolism: 4, 5
- Glyoxylate and dicarboxylate metabolism: 4, 7
- Glycine, serine, alanine, and threonine metabolism: 4, 5
- Glycolysis: 3, 4
- Aromatic Acid Breakdown: 3, 4
- Fatty Acid Degradation: 3, 7
- Vitamins and Cofactor Biosynthesis: 3, 3
- Nucleotides and nucleic acids: 3, 2
- Lysine biosynthesis: 3, 2
- TCA cycle: 3, 3
- Glycerolipid metabolism: 3, 6
- Nucleotides: 3, 3
- Folate biosynthesis: 3, 2
- Pyrimidine catabolism: 3, 1
- Fructose and mannose metabolism: 3, 3
- Mannan Metabolism: 3, 1
- Purine synthesis: 2, 1
- Redox Metabolism: 2, 3
- ATP-driven transport: 2, 4
- Respiratory chain: 2, 1
- Glycine, serine and threonine metabolism: 2, 4
- Alternate Carbon and Nitrogen source, Amines and Polyamines Metabolism: 2, 3
- Other Amino Acid Metabolism: 2, 3
- Transport, ABC system: 2, 5
- Purine metabolism: 2, 1
- Pyrimidine metabolism: 2, 1
- Riboflavin metabolism: 2, 4
- Fatty Acid Metabolism: 2, 0
- Energy Metabolism: 2, 1
- Glyoxylate Metabolism: 2, 2
- Sugar Metabolism: 2, 1
- NAD Metabolism: 2, 3
- Biomass and maintenance functions: 2, 3
- Gluconeogenesis: 2, 2
- Respiration: 2, 2
- Benzoate degradation: 1, 3
- Urea cycle and metabolism of amino groups: 1, 1
- Pyruvate Met: 1, 1
- Coenzymes and prosthetic groups: 1, 0
- Purine metabolism (De novo): 1, 2
- Stickland Reaction: 1, 1
- ROS Detoxification: 1, 1
- Cellulose Metabolism: 1, 0
- Phenylacetyl-CoA pathway: 1, 4
- Methane metabolism: 1, 5
- Wood Ljungadhl Pathway: 1, 1
- Membrane bioenergetics: 1, 0
- Photosynthesis: 1, 0
- Glutathione metabolism: 1, 1
- Terpenoid backbone biosynthesis: 1, 0
- Nucleotide Metabolism: 1, 1
- Polyprenyl Metabolism: 1, 1
- Inositol phosphate metabolism: 1, 1
- 1 2 Propanediol Catabolism: 1, 1
- Inositol Metabolism: 1, 1
- Propanoate metabolism: 1, 2
- Other: 1, 0
- ORN transport: 1, 4
- Amino Acid Metabolism: 1, 2
- Photorespiration/Glyoxylate Degredation: 1, 1
- Phenylalanine metabolism: 1, 5
- Vitamin B6 metabolism: 1, 2
- Alternate Carbon source: 1, 0
- Secondary transporters: 1, 0
- Alanine, aspartate and glutamate metabolism: 1, 1
- Oxidoreduction of electron transfer metabolites: 1, 1
- Cofactor and Prosthetic Group Metabolism: 1, 2
- Starch and sucrose metabolism: 1, 1
- Tryptophan metabolism: 1, 5
- UREA CYCLE: 1, 7

Biomass reaction Biomass reaction: 0.000215957 10-Formyltetrahydrofolate + 0.497466 L-Alanine + 0.000215957 S-Adenosyl-L-methionine + 0.286451 L-Arginine + 0.233442 L-Asparagine + 0.233442 L-Aspartate + 52.4155 ATP + 0.00504062 Calcium + 0.00504062 Chloride + 0.000557809 Coenzyme A + 9.68419e-05 Co2+ + 0.129292 CTP + 0.000686609 Cu2+ + 0.0886878 L-Cysteine + 0.0253397 DATP + 0.0261638 DCTP + 0.0261638 DGTP + 0.0253397 DTTP + 0.000215957 Flavin adenine dinucleotide oxidized + 0.00650293 Fe2+ + 0.00756142 Fe3+ + 0.254849 L-Glutamine + 0.254849 L-Glutamate + 0.59329 Glycine + 0.208303 GTP + 47.0666 H2O + 0.0917461 L-Histidine + 0.281354 L-Isoleucine + 0.189029 Potassium + 0.436303 L-Leucine + 0.332324 L-Lysine + 0.148832 L-Methionine + 0.00840103 Magnesium + 0.000215957 5,10-Methylenetetrahydrofolate + 0.000669178 Mn2+ + 9.68419e-05 Menaquinol 8 + 0.00177318 Nicotinamide adenine dinucleotide + 0.000432883 Nicotinamide adenine dinucleotide phosphate + 0.179414 L-Phenylalanine + 0.214074 L-Proline + 0.000215957 Pyridoxal 5'-phosphate + 0.000215957 Riboflavin + 0.208977 L-Serine + 0.004201 Sulfate + 0.000215957 5,6,7,8-Tetrahydrofolate + 0.000215957 Thiamine diphosphate + 0.245675 L-Threonine + 0.0550478 L-Tryptophan + 0.133541 L-Tyrosine + 0.0968419 Undecaprenyl-diphospho-N-acetylmuramoyl-(N-acetylglucosamine)-L-ala-D-glu-meso-2,6-diaminopimeloyl-D-ala-D-ala + 0.139553 UTP + 0.409798 L-Valine + 0.000330231 Zinc => 52.2462 ADP + 52.2462 H+ + 52.242 Phosphate + 0.749462 Diphosphate